RNA processing > pre-mRNA splicing > U12-type-intron-specific minor spliceosome
Zostera marina, MapMan bin assignment (PLAZA 5.0)

Identifier: 16.2.4
Parent bin: RNA processing > pre-mRNA splicing
Child terms with annotated genes: RNA processing > pre-mRNA splicing > U12-type-intron-specific minor spliceosome > U11 small nuclear ribonucleoprotein particle (snRNP) (3); RNA processing > pre-mRNA splicing > U12-type-intron-specific minor spliceosome > U11/U12 small nuclear ribonucleoprotein particle (snRNP) (4); RNA processing > pre-mRNA splicing > U12-type-intron-specific minor spliceosome > splicing factor (RGH3) (1); RNA processing > pre-mRNA splicing > U12-type-intron-specific minor spliceosome > splicing factor (RBM48) (1)

RNA processing > pre-mRNA splicing > U12-type-intron-specific minor spliceosome > U11 small nuclear ribonucleoprotein particle (snRNP) (3):
- Zosma01g34180
- Zosma04g17220
- Zosma04g04500

RNA processing > pre-mRNA splicing > U12-type-intron-specific minor spliceosome > U11/U12 small nuclear ribonucleoprotein particle (snRNP) (4):
- Zosma01g37060
- Zosma05g26270
- Zosma05g31090
- Zosma06g24460

RNA processing > pre-mRNA splicing > U12-type-intron-specific minor spliceosome > splicing factor (RGH3) (1):
- Zosma04g15920

RNA processing > pre-mRNA splicing > U12-type-intron-specific minor spliceosome > splicing factor (RBM48) (1):
Zosma04g05170
